Gut microbiome atlas model msp_0462: Taurine and hypotaurine metabolism
Organism: unclassified Ruminococcaceae (metagenomic species pangenome msp_0462)
3 reactions.
The model file names no subsystems; reactions are grouped by the subsystem or pathway that their identifiers have in BiGG, VMH, KEGG or MetaCyc, so a group may be only a fragment of its pathway.

- Phosphate + Acetyl-CoA + H+ ⇌ CoA + Acetylphosphate in the cytosol. Acetyl-CoA:orthophosphate acetyltransferase (EC 2.3.1.8), no gene assigned.
- ADP + Acetylphosphate → ATP + Acetate + H+ in the cytosol. ATP:acetate phosphotransferase (EC 2.7.2.1, 2.7.2.15), no gene assigned.
- H2O + NAD + 3-Sulfinoalanine → NADH + H+ + L-Cysteate in the cytosol. rxn01758, no gene assigned.